One subsystem of Path2Models BMID000000140865, a genome-scale metabolic model of Methanocaldococcus sp. (strain FS406-22): 14 reactions and 16 genes.
The model assigns no subsystems; reactions are grouped by the KEGG pathway of their KEGG reaction, so a group may be only a fragment of its pathway. Arrows are two-way because the pipeline did not curate directions.

- H(+) + CoA + (3S)-3-hydroxy-3-methylglutaryl-CoA(5-) ⇌ acetoacetyl-CoA(4-) + H2O + acetyl-CoA(4-) in the intracellular. acetyl-CoA:acetoacetyl-CoA C-acetyltransferase (thioester-hydrolysing, carboxymethyl-forming) (EC 2.3.3.10, 4.1.3.5), encoded by MFS40622_RS03700.
- CoA + acetoacetyl-CoA(4-) ⇌ 2 acetyl-CoA(4-) in the intracellular. Acetyl-CoA:acetyl-CoA C-acetyltransferase (EC 2.3.1.16, 2.3.1.9), encoded by MFS40622_RS03695.
- H(+) + (S)-methylmalonyl-CoA(5-) + ADP + phosphate ⇌ ATP + bicarbonate + propionyl-CoA(4-) in the intracellular. Propanoyl-CoA:carbon-dioxide ligase (ADP-forming) (EC 6.4.1.3), encoded by MFS40622_RS04260.
- H2O + L-isoleucine zwitterion + dioxygen ⇌ NH4(+) + hydrogen peroxide + (S)-3-methyl-2-oxovalerate in the intracellular. L-Isoleucine:oxygen oxidoreductase (deaminating) (EC 1.4.3.2), encoded by ilvE.
- 2-oxoglutarate + L-isoleucine zwitterion ⇌ (S)-3-methyl-2-oxovalerate + L-glutamate in the intracellular. L-Isoleucine:2-oxoglutarate aminotransferase (EC 2.6.1.42, 2.6.1.67), encoded by ilvE or MetaCyc_GI4H_1663_MONOMER.
- 2 H(+) + (S)-3-methyl-2-oxovalerate + Thiamine diphosphate ⇌ CO(2) + 2-Methyl-1-hydroxybutyl-TPP in the intracellular. R07603 (EC 1.2.4.4), encoded by MFS40622_RS05235.
- H(+) + [Dihydrolipoyllysine-residue (2-methylpropanoyl)transferase] S-(2-methylbutanoyl)dihydrolipoyllysine + Thiamine diphosphate ⇌ 2-Methyl-1-hydroxybutyl-TPP + Enzyme N6-(lipoyl)lysine in the intracellular. R07604 (EC 1.2.4.4), encoded by MFS40622_RS05235.
- H(+) + NADH(2-) + Enzyme N6-(lipoyl)lysine ⇌ dihydrolipoylprotein + NAD(+) in the intracellular. enzyme N6-(dihydrolipoyl)lysine:NAD+ oxidoreductase (EC 1.8.1.4), encoded by MFS40622_RS05235 or MFS40622_RS00705 or MFS40622_RS01335 or MFS40622_RS01545 or MFS40622_RS01550 or porC or porD or porA or porB.
- dihydrolipoylprotein + 2-methylbutanoyl-CoA ⇌ CoA + [Dihydrolipoyllysine-residue (2-methylpropanoyl)transferase] S-(2-methylbutanoyl)dihydrolipoyllysine in the intracellular. (S)-2-methylbutanoyl-CoA:enzyme N6-(dihydrolipoyl)lysine S-(2-methylbutanoyl)transferase (EC 2.3.1.168), encoded by MFS40622_RS05235.
- H(+) + NADH(2-) + NH4(+) + 4-methyl-2-oxopentanoate ⇌ L-leucine zwitterion + H2O + NAD(+) in the intracellular. L-leucine:NAD+ oxidoreductase (deaminating) (EC 1.4.1.9), encoded by ilvE.
- 4-methyl-2-oxopentanoate + L-glutamate ⇌ L-leucine zwitterion + 2-oxoglutarate in the intracellular. L-Leucine:2-oxoglutarate aminotransferase (EC 2.6.1.42, 2.6.1.6, 2.6.1.67), encoded by ilvE or MetaCyc_GI4H_1663_MONOMER.
- 3-methyl-2-oxobutanoate + L-glutamate ⇌ L-valine zwitterion + 2-oxoglutarate in the intracellular. L-Valine:2-oxoglutarate aminotransferase (EC 2.6.1.42, 2.6.1.6), encoded by ilvE or MetaCyc_GI4H_1663_MONOMER.
- H(+) + NADH(2-) + NH4(+) + 3-methyl-2-oxobutanoate ⇌ L-valine zwitterion + H2O + NAD(+) in the intracellular. L-Valine:NAD+ oxidoreductase(deaminating) (EC 1.4.1.23, 1.4.1.9), encoded by ilvE.
- H(+) + CO(2) + reduced ferredoxin + isobutyryl-CoA ⇌ CoA + oxidized ferredoxin + 3-methyl-2-oxobutanoate in the intracellular. 3-methyl-2-oxobutanoate:ferredoxin oxidoreductase (decarboxylating;CoA-2-methylpropanoylating) (EC 1.2.7.7), encoded by MetaCyc_GI4H_311_MONOMER or MetaCyc_GI4H_479_MONOMER.

Genes: MFS40622_RS05235, MFS40622_RS00705, MFS40622_RS01335, MFS40622_RS01545, MFS40622_RS01550, porC, porD, porA, porB, MFS40622_RS03695, MFS40622_RS03700, ilvE, MetaCyc_GI4H_1663_MONOMER, MFS40622_RS04260, MetaCyc_GI4H_311_MONOMER, MetaCyc_GI4H_479_MONOMER

Subsystem: Valine, leucine and isoleucine degradation